UDP-alpha-D-xylose biosynthesis in Methylacidiphilum caldifontis

Class: Nucleotide-sugar biosynthesis. Proteins placed by automatic annotation (unreviewed entries).

Other members. Genes: A7Q10_04330 (A0A4Y8PGZ6)
